Organism: Halopiger xanaduensis SH-6, genome GCF_000217715.1 (Euryarchaeota); 8 of 12 orthologous groups of one pathway present.

- gch3, Archaeal GTP cyclohydrolase III (COG2429; EC 3.5.4.29): HALXA_RS12070 (WP_013880653.1, 254 aa)
  GTP + 3 H2O = 2-amino-5-formylamino-6-(5-phospho-D-ribosylamino)pyrimidin-4(3H)-one + 2 phosphate + 2 H(+)
- ArfB, 2-amino-5-formylamino-6-ribosylaminopyrimidin-4-one 5'-monophosphate deformylase (COG1402; EC 3.5.1.102): HALXA_RS05520 (WP_013879323.1, 247 aa), HALXA_RS09415 (WP_013880110.1, 263 aa)
  2-amino-5-formylamino-6-(5-phospho-D-ribosylamino)pyrimidin-4(3H)-one + H2O = 2,5-diamino-6-(1-D-ribosylamino)pyrimidin-4(3H)-one 5'-phosphate + formate + H(+)
- RibD2, 5-amino-6-(5-phosphoribosylamino)uracil reductase (COG1985; EC 1.1.1.193): HALXA_RS10395 (WP_013880308.1, 222 aa)
  5-amino-6-(5-phospho-D-ribitylamino)uracil + NADP(+) = 5-amino-6-(5-phospho-D-ribosylamino)uracil + NADPH + H(+)
- RibB, 3,4-dihydroxy-2-butanone 4-phosphate synthase (COG0108; EC 4.1.99.12): HALXA_RS07895 (WP_013879800.1, 247 aa)
  D-ribulose 5-phosphate = (2S)-2-hydroxy-3-oxobutyl phosphate + formate + H(+)
- RibE, 6,7-dimethyl-8-ribityllumazine synthase (COG0054; EC 2.5.1.78): HALXA_RS15430 (WP_013881321.1, 142 aa)
  (2S)-2-hydroxy-3-oxobutyl phosphate + 5-amino-6-(D-ribitylamino)uracil = 6,7-dimethyl-8-(1-D-ribityl)lumazine + phosphate + 2 H2O + H(+)
- RibC, Riboflavin synthase (COG0307; EC 2.5.1.9): HALXA_RS06455 (WP_013879506.1, 201 aa)
  2 6,7-dimethyl-8-(1-D-ribityl)lumazine + H(+) = 5-amino-6-(D-ribitylamino)uracil + riboflavin
- RifK, Archaeal riboflavin kinase (COG1339; EC 2.7.1.161): HALXA_RS07900 (WP_013879801.1, 235 aa)
  riboflavin + CTP = CDP + FMN + H(+)
- RibL, FAD synthase (COG0615; EC 2.7.7.2): HALXA_RS03540 (WP_013878936.1, 160 aa), HALXA_RS09980 (WP_013880224.1, 165 aa)
  FMN + ATP + H(+) = FAD + diphosphate
Not found in this genome: ribA (COG0807), RibD1 (COG0117), RibCA (COG1731), RibF1 (COG0196)

Pathway or system: Riboflavin/FAD biosynthesis.
